RNA biosynthesis > transcriptional regulation > WRKY transcription factor activity
Marchantia polymorpha, MapMan bin assignment (PLAZA 5.0)

Identifier: 15.5.22
Parent bin: RNA biosynthesis > transcriptional regulation
Child terms with annotated genes: RNA biosynthesis > transcriptional regulation > WRKY transcription factor activity > transcription factor (WRKY) (14)

RNA biosynthesis > transcriptional regulation > WRKY transcription factor activity > transcription factor (WRKY) (14):
- Mapoly0007s0001
- Mapoly0008s0159
- Mapoly0027s0069
- Mapoly0031s0170
- Mapoly0036s0129
- Mapoly0036s0136
- Mapoly0039s0030
- Mapoly0040s0116
- Mapoly0051s0057
- Mapoly0057s0012
- Mapoly0061s0030
- Mapoly0162s0001
- Mapoly0162s0003
- Mapoly0467s0001
